A KEGG organism pathway
Organism: Streptomyces caniscabiei (Prokaryotes > Bacteria > Actinomycetota > Streptomyces)
Derived from the reference map by orthology, which does not show that the pathway is active here.

[Interactions and regulation (reference wiring, genes placed by orthology)]
IHE65_13470 [MMAB] activates Cob(II)alamin by binding.
Cobamide coenzyme activates scpA/IHE65_10605 [MUT].
Cobamide coenzyme binds meaB.
meaB binds scpA/IHE65_10605 [MUT].

[Genes]
IHE65_13470: cob(I)yrinic acid a,c-diamide adenosyltransferase [K00798; EC 2.5.1.17]
meaB (IHE65_10615): methylmalonyl Co-A mutase-associated GTPase MeaB [K07588; EC 3.6.5.-]
meaB (IHE65_13355): methylmalonyl Co-A mutase-associated GTPase MeaB [K07588; EC 3.6.5.-]
IHE65_10605: methylmalonyl-CoA mutase subunit beta [K01847; EC 5.4.99.2]
scpA (IHE65_10610): methylmalonyl-CoA mutase [K01847; EC 5.4.99.2]
metH (IHE65_36140): methionine synthase [K00548; EC 2.1.1.13]

Name of this pathway: Cobalamin transport and metabolism - Streptomyces caniscabiei
KEGG pathway scae04980
Class: Organismal Systems > Digestive system
